UMP biosynthesis via de novo pathway in Petrimonas mucosa

Class: Pyrimidine metabolism. Proteins placed by automatic annotation (unreviewed entries).

Sub-pathway: (S)-dihydroorotate from bicarbonate
Step 1 of 3: carbamoyl-phosphate synthase (glutamine-hydrolyzing) (EC 6.3.5.5); carbamoyl-phosphate synthase (ammonia) (EC 6.3.4.16); glutaminase (EC 3.5.1.2). Genes: CAD (ING2E5A_2381, A0A1G4G9F7)
  hydrogencarbonate + L-glutamine + 2 ATP + H2O = carbamoyl phosphate + L-glutamate + 2 ADP + phosphate + 2 H(+) [RHEA:18633]
  hydrogencarbonate + NH4(+) + 2 ATP = carbamoyl phosphate + 2 ADP + phosphate + 2 H(+) [RHEA:18029]
  L-glutamine + H2O = L-glutamate + NH4(+) [RHEA:15889]
Step 2 of 3: aspartate carbamoyltransferase (EC 2.1.3.2). Genes: pyrB (ING2E5A_1797, A0A1G4G7W3)
  carbamoyl phosphate + L-aspartate = N-carbamoyl-L-aspartate + phosphate + H(+) [RHEA:20013]

Sub-pathway: UMP from orotate
Step 1 of 2: orotate phosphoribosyltransferase (EC 2.4.2.10). Genes: pyrE (ING2E5A_0492, A0A1G4G466)
  orotidine 5'-phosphate + diphosphate = orotate + 5-phospho-alpha-D-ribose 1-diphosphate [RHEA:10380]
Step 2 of 2: orotidine-5'-phosphate decarboxylase (EC 4.1.1.23). Genes: pyrF (ING2E5A_1684, A0A1G4G7K3)
  orotidine 5'-phosphate + H(+) = UMP + CO2 [RHEA:11596]

Not placed at a step:
Member. Genes: pyrD3 (ING2E5A_1707, A0A1G4G7R4)
  (S)-dihydroorotate + A = orotate + AH2 [RHEA:18073]
Other members. Genes: URA1 (ING2E5A_0046, A0A1G4G381), pyrD1 (ING2E5A_0807, A0A1G4G533), pyrD5 (ING2E5A_2689, A0A1G4GAG4)
